MapMan bin: Cell wall organisation > pectin > homogalacturonan
Species: Durio zibethinus
Database: MapMan bin assignment (PLAZA 5.0)
Identifier: 21.3.1
Parent bin: Cell wall organisation > pectin
Child terms with annotated genes: Cell wall organisation > pectin > homogalacturonan > biosynthesis (11); Cell wall organisation > pectin > homogalacturonan > modification and degradation (75)

Cell wall organisation > pectin > homogalacturonan > biosynthesis (11):
Duzib052G0568 Duzib116G0699 Duzib133G0013 Duzib133G1426 Duzib138G0082 Duzib138G1835 Duzib147G0470 Duzib151G0189 Duzib187G0761 Duzib264G0594 Duzib268G0698

Cell wall organisation > pectin > homogalacturonan > modification and degradation (75):
- Duzib052G0597
- Duzib052G1193
- Duzib068G0803
- Duzib068G0870
- Duzib084G0221
- Duzib084G1385
- Duzib093G1280
- Duzib093G1939
- Duzib106G1040
- Duzib114G0704
- Duzib128G0189
- Duzib128G0474
- Duzib128G0780
- Duzib128G1717
- Duzib133G0904
- Duzib133G1236
- Duzib133G1468
- Duzib133G1532
- Duzib136G0001
- Duzib138G0570
- Duzib138G1082
- Duzib138G1225
- Duzib138G1415
- Duzib138G1581
- Duzib138G1642
- Duzib147G0453
- Duzib147G1268
- Duzib150G1014
- Duzib150G1315
- Duzib150G1408
- Duzib150G1657
- Duzib151G0728
- Duzib151G0747
- Duzib151G0912
- Duzib168G0496
- Duzib168G0577
- Duzib168G0583
- Duzib168G1500
- Duzib168G1522
- Duzib168G1869
- Duzib168G1886
- Duzib170G0070
- Duzib177G0645
- Duzib177G0698
- Duzib177G0759
- Duzib187G0105
- Duzib187G1138
- Duzib187G1886
- Duzib205G0223
- Duzib205G0372
- Duzib205G1537
- Duzib211G0140
- Duzib211G0327
- Duzib211G0332
- Duzib212G0644
- Duzib212G0647
- Duzib212G1041
- Duzib235G0051
- Duzib235G0224
- Duzib235G0249
- Duzib235G0286
- Duzib235G0412
- Duzib235G0535
- Duzib235G0550
- Duzib235G0643
- Duzib235G0912
- Duzib235G0967
- Duzib235G1482
- Duzib248G0666
- Duzib248G1507
- Duzib251G0753
- Duzib251G0948
- Duzib264G1179
- Duzib268G0064
- Duzib268G1799
